Pathway: Aminobenzoate degradation - Neopusillimonas aestuarii
KEGG pathway pud00627
Organism: Neopusillimonas aestuarii (Prokaryotes > Bacteria > Betaproteobacteria > Neopusillimonas)
Genes are placed on KEGG's reference pathway by orthology. The organism may not use every step.
Only part of this genome's gene assignments is listed here.
Class: Metabolism > Xenobiotics biodegradation and metabolism

## Reactions
  Anthranilate => Catechol. Anthranilate + Oxygen + NADH + H+ <=> Catechol + Ammonia + CO2 + NAD+ (R00823, EC 1.14.12.1). Catalysed by anthranilate 1,2-dioxygenase large subunit: G9Q38_04195, G9Q38_04440; anthranilate 1,2-dioxygenase small subunit: G9Q38_04190, G9Q38_04445, G9Q38_04455.
  Anthranilate => Catechol. Anthranilate + Oxygen + NADPH + H+ <=> Catechol + Ammonia + CO2 + NADP+ (R00825, EC 1.14.12.1). Catalysed by anthranilate 1,2-dioxygenase large subunit: G9Q38_04195, G9Q38_04440; anthranilate 1,2-dioxygenase small subunit: G9Q38_04190, G9Q38_04445, G9Q38_04455.
  2,3-Dihydroxybenzoate => Catechol. 2,3-Dihydroxybenzoate <=> Catechol + CO2 (R00821, EC 4.1.1.46). Catalysed by 2,3-dihydroxybenzoate decarboxylase: G9Q38_04170.
  Anthranilate => Anthraniloyl-CoA. ATP + Anthranilate + CoA <=> AMP + Diphosphate + Anthraniloyl-CoA (R00982, EC 6.2.1.32). Catalysed by 2-aminobenzoate-CoA ligase: G9Q38_05940.
  Anthraniloyl-CoA => 2-Amino-5-oxocyclohex-1-enecarbonyl-CoA. Anthraniloyl-CoA + Oxygen + 2 NADH + 2 H+ <=> 2-Amino-5-oxocyclohex-1-enecarbonyl-CoA + H2O + 2 NAD+ (R03998, EC 1.14.13.40). Catalysed by anthraniloyl-CoA monooxygenase: G9Q38_05920.
  Anthraniloyl-CoA => 2-Amino-5-oxocyclohex-1-enecarbonyl-CoA. Anthraniloyl-CoA + Oxygen + 2 NADPH + 2 H+ <=> 2-Amino-5-oxocyclohex-1-enecarbonyl-CoA + H2O + 2 NADP+ (R03999, EC 1.14.13.40). Catalysed by anthraniloyl-CoA monooxygenase: G9Q38_05920.
  Benzoyl phosphate => Benzoate. Benzoyl phosphate + H2O <=> Benzoate + Orthophosphate (R01421, EC 3.6.1.7). Catalysed by acylphosphatase: G9Q38_01070.
  Benzoate => Benzoyl-CoA. ATP + Benzoate + CoA <=> AMP + Diphosphate + Benzoyl-CoA (R01422, EC 6.2.1.25). Catalysed by benzoate-CoA ligase: G9Q38_06750.
  Vanillate => 3,4-Dihydroxybenzoate. Vanillate + Oxygen + NADH + H+ <=> 3,4-Dihydroxybenzoate + NAD+ + H2O + Formaldehyde (R05274, EC 1.14.13.82). Catalysed by vanillate monooxygenase: G9Q38_04025, G9Q38_10650, G9Q38_11445, G9Q38_13355.
  3,4-Dihydroxybenzoate => 4-Carboxy-2-hydroxymuconate semialdehyde. 3,4-Dihydroxybenzoate + Oxygen <=> 4-Carboxy-2-hydroxymuconate semialdehyde (R01632, EC 1.13.11.8). Catalysed by protocatechuate 4,5-dioxygenase, alpha chain: G9Q38_00385; protocatechuate 4,5-dioxygenase, beta chain: G9Q38_01305.
  4-Hydroxybenzaldehyde => 4-Hydroxybenzoate. 4-Hydroxybenzaldehyde + NAD+ + H2O <=> 4-Hydroxybenzoate + NADH + H+ (R01293, EC 1.2.1.28). Catalysed by benzaldehyde dehydrogenase (NAD): G9Q38_15030.
  Links Ferulate and Feruloyl-CoA. Ferulate + CoA + ATP <=> Feruloyl-CoA + Products of ATP breakdown (R05744, EC 6.2.1.34). Catalysed by trans-feruloyl-CoA synthase: G9Q38_01265, G9Q38_04070, G9Q38_04640, G9Q38_06520, G9Q38_10090.
  Benzaldehyde => Benzoate. Benzaldehyde + NAD+ + H2O <=> Benzoate + NADH + H+ (R01419, EC 1.2.1.28). Catalysed by benzaldehyde dehydrogenase (NAD): G9Q38_15030.
  Phenol => 4-Hydroxybenzoate. 4-Hydroxybenzoate <=> Phenol + CO2 (R01238, EC 4.1.1.61). Catalysed by flavin prenyltransferase: G9Q38_00150.
  Crotonoyl-CoA => (S)-3-Hydroxybutanoyl-CoA. (S)-3-Hydroxybutanoyl-CoA <=> Crotonoyl-CoA + H2O (R03026, EC 4.2.1.17). Catalysed by enoyl-CoA hydratase: G9Q38_00125, G9Q38_09975.
  Benzonitrile => Benzoate. Benzonitrile + 2 H2O <=> Benzoate + Ammonia (R05591, EC 3.5.5.1). Catalysed by nitrilase: G9Q38_03175, G9Q38_04385.
  Benzamide => Benzoate. Benzamide + H2O <=> Benzoate + Ammonia (R05590, EC 3.5.1.4). Catalysed by amidase: G9Q38_04290, G9Q38_10515.
  3-O-Methylgallate => 2-Pyrone-4,6-dicarboxylate. 3-O-Methylgallate + Oxygen <=> 2-Pyrone-4,6-dicarboxylate + Methanol (R04280, EC 1.13.11.8). Catalysed by protocatechuate 4,5-dioxygenase, alpha chain: G9Q38_00385; protocatechuate 4,5-dioxygenase, beta chain: G9Q38_01305.
  Gallate => (1E)-4-Oxobut-1-ene-1,2,4-tricarboxylate. Gallate + Oxygen <=> (1E)-4-Oxobut-1-ene-1,2,4-tricarboxylate (R09565, EC 1.13.11.8). Catalysed by protocatechuate 4,5-dioxygenase, alpha chain: G9Q38_00385; protocatechuate 4,5-dioxygenase, beta chain: G9Q38_01305.
  3-O-Methylgallate => 4-Carboxy-2-hydroxy-6-methoxy-6-oxohexa-2,4-dienoate. 3-O-Methylgallate + Oxygen <=> 4-Carboxy-2-hydroxy-6-methoxy-6-oxohexa-2,4-dienoate (R09272, EC 1.13.11.8). Catalysed by protocatechuate 4,5-dioxygenase, alpha chain: G9Q38_00385; protocatechuate 4,5-dioxygenase, beta chain: G9Q38_01305.
  3-Hydroxyaminophenol <=> Aminohydroquinone (R06988, EC 5.4.4.3). Catalysed by 3-(hydroxyamino)phenol mutase: glnA (G9Q38_10800).
  3-Hydroxyaminophenol <=> 4-Aminocatechol (R09284, EC 5.4.4.3). Catalysed by 3-(hydroxyamino)phenol mutase: glnA.
  2-Hydroxy-2-hydropyrone-4,6-dicarboxylate + NAD+ <=> 2-Pyrone-4,6-dicarboxylate + NADH + H+ (R04278, EC 1.1.1.312). Catalysed by 2-hydroxy-4-carboxymuconate semialdehyde hemiacetal dehydrogenase: G9Q38_00580.
  2-Hydroxy-2-hydropyrone-4,6-dicarboxylate + NADP+ <=> 2-Pyrone-4,6-dicarboxylate + NADPH + H+ (R04279, EC 1.1.1.312). Catalysed by 2-hydroxy-4-carboxymuconate semialdehyde hemiacetal dehydrogenase: G9Q38_00580.
